Citrate cycle (TCA cycle) - Nocardioides aquaticus
KEGG pathway naqu00020
Organism: Nocardioides aquaticus (Prokaryotes > Bacteria > Actinomycetota > Nocardioides)
Derived from the reference map by orthology, which does not show that the pathway is active here.
Class: Metabolism > Carbohydrate metabolism

[Citrate cycle (TCA cycle, Krebs cycle) (module M00009, complete in this genome)]
1) Acetyl-CoA + Oxaloacetate <=> Citrate. Citrate + CoA <=> Acetyl-CoA + H2O + Oxaloacetate (R00351, EC 2.3.3.1). Catalysed by citrate synthase: aarA (ENKNEFLB_01100), citA (ENKNEFLB_04041).
2) Citrate <=> Isocitrate. Citrate <=> cis-Aconitate + H2O (R01325, EC 4.2.1.3). Catalysed by aconitate hydratase: acnA (ENKNEFLB_02580). Then: Isocitrate <=> cis-Aconitate + H2O (R01900, EC 4.2.1.3). Catalysed by aconitate hydratase: acnA. Alternatively: Citrate <=> Isocitrate (R01324, EC 4.2.1.3). Catalysed by aconitate hydratase: acnA.
3) Isocitrate => 2-Oxoglutarate. Isocitrate + NADP+ <=> Oxalosuccinate + NADPH + H+ (R01899, EC 1.1.1.42). Catalysed by isocitrate dehydrogenase: icd (ENKNEFLB_01184). Then: Oxalosuccinate <=> 2-Oxoglutarate + CO2 (R00268, EC 1.1.1.42). Catalysed by isocitrate dehydrogenase: icd. Alternatively: Isocitrate + NADP+ <=> 2-Oxoglutarate + CO2 + NADPH + H+ (R00267, EC 1.1.1.42). Catalysed by isocitrate dehydrogenase: icd.
4) 2-Oxoglutarate + Enzyme N6-(lipoyl)lysine => [Dihydrolipoyllysine-residue succinyltransferase] S-succinyldihydrolipoyllysine. 2-Oxoglutarate + Thiamin diphosphate <=> 3-Carboxy-1-hydroxypropyl-ThPP + CO2 (R00621, EC 1.2.4.2). Catalysed by multifunctional 2-oxoglutarate metabolism enzyme: kgd (ENKNEFLB_01828). Then: 3-Carboxy-1-hydroxypropyl-ThPP + Enzyme N6-(lipoyl)lysine <=> [Dihydrolipoyllysine-residue succinyltransferase] S-succinyldihydrolipoyllysine + Thiamin diphosphate (R03316, EC 1.2.4.2). Catalysed by multifunctional 2-oxoglutarate metabolism enzyme: kgd. Alternatively: 2-Oxoglutarate + Enzyme N6-(lipoyl)lysine <=> [Dihydrolipoyllysine-residue succinyltransferase] S-succinyldihydrolipoyllysine + CO2 (R01700, EC 1.2.4.2). Catalysed by multifunctional 2-oxoglutarate metabolism enzyme: kgd.
5) [Dihydrolipoyllysine-residue succinyltransferase] S-succinyldihydrolipoyllysine <=> Succinyl-CoA + Enzyme N6-(dihydrolipoyl)lysine. Succinyl-CoA + Enzyme N6-(dihydrolipoyl)lysine <=> CoA + [Dihydrolipoyllysine-residue succinyltransferase] S-succinyldihydrolipoyllysine (R02570, EC 2.3.1.61). Catalysed by multifunctional 2-oxoglutarate metabolism enzyme: kgd.
6) Enzyme N6-(dihydrolipoyl)lysine <=> Enzyme N6-(lipoyl)lysine. Enzyme N6-(dihydrolipoyl)lysine + NAD+ <=> Enzyme N6-(lipoyl)lysine + NADH + H+ (R07618, EC 1.8.1.4). Catalysed by dihydrolipoyl dehydrogenase: lpdC (ENKNEFLB_01225), pdhD (ENKNEFLB_02973).
- Alternative to steps 4-5: 2-Oxoglutarate <=> Succinyl-CoA. 2 Reduced ferredoxin + Succinyl-CoA + CO2 + 2 H+ <=> 2 Oxidized ferredoxin + 2-Oxoglutarate + CoA (R01197, EC 1.2.7.11, 1.2.7.3). Catalysed by 2-oxoglutarate/2-oxoacid ferredoxin oxidoreductase subunit alpha: korA (ENKNEFLB_04109); 2-oxoglutarate/2-oxoacid ferredoxin oxidoreductase subunit beta: korB (ENKNEFLB_04110).
7) Succinyl-CoA <=> Succinate. ATP + Succinate + CoA <=> ADP + Orthophosphate + Succinyl-CoA (R00405, EC 6.2.1.5). Catalysed by succinyl-CoA synthetase alpha subunit: sucD (ENKNEFLB_01174); succinyl-CoA synthetase beta subunit: sucC (ENKNEFLB_01173).
8) Succinate <=> Fumarate. Quinone + Succinate <=> Hydroquinone + Fumarate (R02164, EC 1.3.5.1). Catalysed by succinate dehydrogenase flavoprotein subunit: frdA (ENKNEFLB_01194); succinate dehydrogenase iron-sulfur subunit: frdB (ENKNEFLB_01193); succinate dehydrogenase cytochrome b subunit: ENKNEFLB_01195.
9) Fumarate <=> (S)-Malate. (S)-Malate <=> Fumarate + H2O (R01082, EC 4.2.1.2). Catalysed by fumarate hydratase, class II: fumC (ENKNEFLB_03730).
10) (S)-Malate <=> Oxaloacetate. (S)-Malate + NAD+ <=> Oxaloacetate + NADH + H+ (R00342, EC 1.1.1.37). Catalysed by malate dehydrogenase: mdh_1 (ENKNEFLB_01183).

[Pyruvate oxidation, pyruvate => acetyl-CoA (module M00307, complete in this genome)]
1) Pyruvate + Thiamin diphosphate => 2-(alpha-Hydroxyethyl)thiamine diphosphate. Pyruvate + Thiamin diphosphate <=> 2-(alpha-Hydroxyethyl)thiamine diphosphate + CO2 (R00014, EC 1.2.4.1). Catalysed by pyruvate dehydrogenase E1 component: aceE (ENKNEFLB_02674).
2) 2-(alpha-Hydroxyethyl)thiamine diphosphate + Enzyme N6-(lipoyl)lysine <=> [Dihydrolipoyllysine-residue acetyltransferase] S-acetyldihydrolipoyllysine + Thiamin diphosphate (R03270, EC 1.2.4.1). Catalysed by pyruvate dehydrogenase E1 component: aceE.
3) [Dihydrolipoyllysine-residue acetyltransferase] S-acetyldihydrolipoyllysine <=> Acetyl-CoA + Enzyme N6-(dihydrolipoyl)lysine. Acetyl-CoA + Enzyme N6-(dihydrolipoyl)lysine <=> CoA + [Dihydrolipoyllysine-residue acetyltransferase] S-acetyldihydrolipoyllysine (R02569, EC 2.3.1.12). Catalysed by pyruvate dehydrogenase E2 component (dihydrolipoyllysine-residue acetyltransferase): aceF (ENKNEFLB_02974).
- Alternative to steps 1-3: Pyruvate => Acetyl-CoA. Pyruvate + CoA + NAD+ <=> Acetyl-CoA + CO2 + NADH + H+ (R00209, EC 1.2.1.104). Catalysed by pyruvate dehydrogenase E1 component: aceE; dihydrolipoyl dehydrogenase: lpdC, pdhD; pyruvate dehydrogenase E2 component (dihydrolipoyllysine-residue acetyltransferase): aceF. Alternatively: 2 Reduced ferredoxin + Acetyl-CoA + CO2 + 2 H+ <=> 2 Oxidized ferredoxin + Pyruvate + CoA (R01196, EC 1.2.7.11). Catalysed by 2-oxoglutarate/2-oxoacid ferredoxin oxidoreductase subunit alpha: korA; 2-oxoglutarate/2-oxoacid ferredoxin oxidoreductase subunit beta: korB.
4) Enzyme N6-(dihydrolipoyl)lysine <=> Enzyme N6-(lipoyl)lysine. Reaction R07618 (lpdC, pdhD), as in step 6 of module M00009.

[Further reactions]
- Oxaloacetate => Phosphoenolpyruvate. GTP + Oxaloacetate <=> GDP + Phosphoenolpyruvate + CO2 (R00431, EC 4.1.1.32). Catalysed by phosphoenolpyruvate carboxykinase (GTP): pckG (ENKNEFLB_00144).
- Oxaloacetate => Phosphoenolpyruvate. ITP + Oxaloacetate <=> IDP + Phosphoenolpyruvate + CO2 (R00726, EC 4.1.1.32). Catalysed by phosphoenolpyruvate carboxykinase (GTP): pckG.
- Pyruvate => Oxaloacetate. ATP + Pyruvate + HCO3- <=> ADP + Orthophosphate + Oxaloacetate (R00344, EC 6.4.1.1). Catalysed by pyruvate carboxylase: cfiB_1 (ENKNEFLB_01229).

[Modules complete in this genome]
- Citrate cycle, first carbon oxidation, oxaloacetate => 2-oxoglutarate (M00010)
- Citrate cycle, second carbon oxidation, 2-oxoglutarate => oxaloacetate (M00011)
- Gluconeogenesis, oxaloacetate => fructose-6P (M00003)
- Citrate cycle (TCA cycle, Krebs cycle) (M00009)
- Pyruvate oxidation, pyruvate => acetyl-CoA (M00307)
